Lipoprotein biosynthesis (diacylglyceryl transfer) in Mariprofundus micogutta

Class: Protein modification. Proteins placed by automatic annotation (unreviewed entries).

Member: phosphatidylglycerol--prolipoprotein diacylglyceryl transferase (EC 2.5.1.145). Genes: lgt (MMIC_P1216, A0A1L8CMW1)
  L-cysteinyl-[prolipoprotein] + a 1,2-diacyl-sn-glycero-3-phospho-(1'-sn-glycerol) = an S-1,2-diacyl-sn-glyceryl-L-cysteinyl-[prolipoprotein] + sn-glycerol 1-phosphate + H(+) [RHEA:56712]
